Organism: Glossina palpalis gambiensis. Proteins placed by automatic annotation (unreviewed entries).

Sub-pathway: IMP from AMP
Step 1 of 1: AMP deaminase (EC 3.5.4.6). Genes: GPPI023267 (A0A1B0B9R1)
  AMP + H2O + H(+) = IMP + NH4(+) [RHEA:14777]

Pathway: IMP biosynthesis via salvage pathway (purine metabolism) in Glossina palpalis gambiensis.
